Path2Models BMID000000141278: Cysteine and methionine metabolism
Organism: Mesorhizobium opportunistum (strain LMG 24607 / HAMBI 3007 / WSM2075)
37 reactions and 52 genes.
The model assigns no subsystems; reactions are grouped by the KEGG pathway of their KEGG reaction, so a group may be only a fragment of its pathway. Arrows are two-way because the pipeline did not curate directions.

- H2O + L-cystathionine dizwitterion <-> homocysteine zwitterion + L-serine in the intracellular. L-serine hydro-lyase (adding homocysteine; L-cystathionine-forming) (EC 4.2.1.22), encoded by Mesop_0888.
- O-succinyl-L-homoserinate(1-) + hydrogen sulfide <-> homocysteine zwitterion + succinate(2-) in the intracellular. O4-succinyl-L-homoserine:hydrogen sulfide S-(3-amino-3-carboxypropyl)transferase (EC 2.5.1.-, 2.5.1.48, 4.2.99.9), encoded by Mesop_6629 or MetaCyc_GH56_6691_MONOMER.
- L-methionine zwitterion + (6S)-5,6,7,8-tetrahydrofolate <-> homocysteine zwitterion + 5-methyltetrahydrofolate(2-) in the intracellular. 5-Methyltetrahydrofolate:L-homocysteine S-methyltransferase (EC 2.1.1.13, 2.1.1.14), encoded by Mesop_3854 or Mesop_3871 or MetaCyc_GH56_3891_MONOMER or MetaCyc_GH56_3900_MONOMER or MetaCyc_GH56_5092_MONOMER.
- H2O + L-cystathionine dizwitterion <-> homocysteine zwitterion + NH4(+) + pyruvate in the intracellular. L-cystathionine L-homocysteine-lyase (deaminating; pyruvate-forming) (EC 4.4.1.8), encoded by Mesop_5150 or MetaCyc_GH56_5207_MONOMER.
- S-adenosyl-L-homocysteine + H2O <-> homocysteine zwitterion + adenosine in the intracellular. S-Adenosyl-L-homocysteine hydrolase (EC 3.3.1.1), encoded by Mesop_0400 or MetaCyc_GH56_403_MONOMER.
- O-acetyl-L-homoserine zwitterion + hydrogen sulfide <-> homocysteine zwitterion + acetate in the intracellular. O-acetyl-L-homoserine:hydrogen sulfide S-(3-amino-3-carboxypropyl)transferase (EC 2.5.1.49, 4.2.99.10, 4.2.99.8), encoded by Mesop_4877 or MetaCyc_GH56_4932_MONOMER.
- acetate + L-cysteine zwitterion <-> O-acetyl-L-serine zwitterion + hydrogen sulfide in the intracellular. O3-acetyl-L-serine:hydrogen-sulfide 2-amino-2-carboxyethyltransferase (EC 2.5.1.47, 2.5.1.49, 2.5.1.65, 4.2.99.8), encoded by Mesop_0768 or Mesop_0805 or Mesop_2827 or Mesop_4520 or Mesop_4573 or MetaCyc_GH56_773_MONOMER or MetaCyc_GH56_811_MONOMER or MetaCyc_GH56_4932_MONOMER.
- CoA + O-acetyl-L-serine zwitterion <-> acetyl-CoA(4-) + L-serine in the intracellular. acetyl-CoA:L-serine O-acetyltransferase (EC 2.3.1.30), encoded by Mesop_4710 or MetaCyc_GH56_4762_MONOMER.
- CoA + O-acetyl-L-homoserine zwitterion <-> acetyl-CoA(4-) + L-homoserine zwitterion in the intracellular. Acetyl-CoA:L-homoserine O-acetyltransferase (EC 2.3.1.31), encoded by Mesop_1582 or MetaCyc_GH56_1595_MONOMER.
- H(+) + NADH(2-) + L-aspartate 4-semialdehyde <-> L-homoserine zwitterion + NAD(+) in the intracellular. L-Homoserine:NAD+ oxidoreductase (EC 1.1.1.3), encoded by Mesop_4034.
- H(+) + L-aspartate 4-semialdehyde + NADPH <-> L-homoserine zwitterion + NADP(+) in the intracellular. L-homoserine:NADP+ oxidoreductase (EC 1.1.1.3), encoded by Mesop_4034 or MetaCyc_GH56_4078_MONOMER.
- H(+) + 4-phosphonato-L-aspartic acid(2-) + NADPH <-> L-aspartate 4-semialdehyde + NADP(+) + phosphate in the intracellular. L-Aspartate-4-semialdehyde:NADP+ oxidoreductase (phosphorylating) (EC 1.2.1.11), encoded by Mesop_0970 or MetaCyc_GH56_977_MONOMER.
- 2-aminoacrylic acid + H2O <-> L-serine in the intracellular. L-Serine hydro-lyase (EC 4.3.1.17), encoded by Mesop_4236.
- H(+) + S-sulfo-L-cysteine + acetate <-> trioxidosulfanidosulfate(1-) + O-acetyl-L-serine zwitterion in the intracellular. O3-Acetyl-L-serine acetate-lyase (adding hydrogen sulfide) (EC 2.5.1.47, 2.5.1.48), encoded by MetaCyc_GH56_773_MONOMER or MetaCyc_GH56_811_MONOMER or MetaCyc_GH56_4932_MONOMER.
- pyruvate + trioxidosulfanidosulfate(1-) <-> 3-mercaptopyruvate + HSO(3)(-) in the intracellular. 3-Mercaptopyruvate:cyanide sulfurtransferase (EC 2.8.1.2), encoded by Mesop_4571.
- 2-oxoglutarate + L-cysteine zwitterion <-> 3-mercaptopyruvate + glutamate(1-) in the intracellular. L-cysteine:2-oxoglutarate aminotransferase (EC 2.6.1.1), encoded by Mesop_2388 or Mesop_2807.
- 2-oxoglutarate + L-cysteine zwitterion <-> 3-mercaptopyruvate + L-glutamate in the intracellular. L-Cysteine:2-oxoglutarate aminotransferase (EC 2.6.1.1, 2.6.1.3), encoded by Mesop_2388 or Mesop_2807.
- 4-methylthio-2-oxobutanoate + L-glutamate <-> 2-oxoglutarate + L-methionine zwitterion in the intracellular. R07396 (EC 2.6.1.2, 2.6.1.42, 2.6.1.5, 2.6.1.57, 2.6.1.6, 2.6.1.73), encoded by Mesop_4526.
- 2-oxoglutarate + L-cysteate(1-) <-> 3-sulfonatopyruvate(2-) + L-glutamate in the intracellular. L-cysteate:2-oxoglutarate aminotransferase (EC 2.6.1.1), encoded by Mesop_2388 or Mesop_2807 or MetaCyc_GH56_2417_MONOMER or MetaCyc_GH56_2840_MONOMER.
- 2-oxoglutarate + 3-sulfino-L-alanine <-> 3-sulfinyl-pyruvate + L-glutamate in the intracellular. 3-sulfino-L-alanine:2-oxoglutarate aminotransferase (EC 2.6.1.-, 2.6.1.1), encoded by Mesop_2388 or Mesop_2807.
- H2O + ATP + L-methionine zwitterion <-> diphosphate(3-) + S-adenosyl-L-methionine + phosphate in the intracellular. ATP:L-methionine S-adenosyltransferase (EC 2.5.1.6), encoded by Mesop_0026 or Mesop_6218 or MetaCyc_GH56_26_MONOMER or MetaCyc_GH56_6280_MONOMER.
- H(+) + S-adenosyl-L-homocysteine + L-methionine zwitterion <-> homocysteine zwitterion + S-adenosyl-L-methionine in the intracellular. S-Adenosyl-L-methionine:L-homocysteine S-methyltransferase (EC 2.1.1.-, 2.1.1.10), encoded by Mesop_3854 or Mesop_3871 or MetaCyc_GH56_3859_MONOMER or MetaCyc_GH56_3908_MONOMER.
- H(+) + thioredoxin + trioxidosulfanidosulfate(1-) + O-acetyl-L-homoserine zwitterion <-> homocysteine zwitterion + thioredoxin disulfide + acetate + HSO(3)(-) in the intracellular. O-acetyl-L-homoserine acetate-lyase (L-homocysteine forming) (EC 2.5.1.49), encoded by Mesop_4877.
- homocysteine zwitterion + betaine <-> N,N-dimethylglycine zwitterion + L-methionine zwitterion in the intracellular. Trimethylaminoacetate:L-homosysteine S-methyltransferase (EC 2.1.1.5), encoded by Mesop_3854 or Mesop_3871.
- H2O + dioxygen + L-methionine zwitterion <-> NH4(+) + hydrogen peroxide + 4-methylthio-2-oxobutanoate in the intracellular. L-Methionine:oxygen oxidoreductase (deaminating) (EC 1.4.3.2), encoded by Mesop_4526.
- H2O + L-cystine zwitterion <-> NH4(+) + pyruvate + 3-disulfanyl-L-alanine zwitterion in the intracellular. L-Cystine L-Cysteine-lyase (deaminating) (EC 4.4.1.1, 4.4.1.8), encoded by Mesop_5150.
- H2O + L-cysteine zwitterion <-> H(+) + NH4(+) + pyruvate + hydrogen sulfide in the intracellular. L-Cysteine hydrogen-sulfide-lyase (deaminating; pyruvate-forming) (EC 4.1.99.1, 4.4.1.1, 4.4.1.8), encoded by Mesop_5150 or MetaCyc_GH56_895_MONOMER.
- H2O + L-cystathionine dizwitterion <-> NH4(+) + 2-oxobutanoate + L-cysteine zwitterion in the intracellular. L-cystathionine cysteine-lyase (deaminating; 2-oxobutanoate-forming) (EC 4.4.1.1), encoded by MetaCyc_GH56_895_MONOMER.
- H(+) + succinate(2-) + L-cystathionine dizwitterion <-> L-cysteine zwitterion + O-succinyl-L-homoserinate(1-) in the intracellular. O-Succinyl-L-homoserine succinate-lyase (adding cysteine) (EC 2.5.1.48, 4.2.99.9), encoded by MetaCyc_GH56_5207_MONOMER.
- homocysteine zwitterion + 5-methyltetrahydropteroyltri-L-glutamate(4-) <-> tetrahydropteroyltri-L-glutamate(4-) + L-methionine zwitterion in the intracellular. 5-Methyltetrahydropteroyltri-L-glutamate:L-homocysteine S-methyltransferase (EC 2.1.1.14), encoded by Mesop_3854 or Mesop_3871.
- homocysteine zwitterion + (S)-4,5-dihydroxypentane-2,3-dione <-> S-(5-deoxy-D-ribos-5-yl)-L-homocysteine zwitterion in the intracellular. S-(5-deoxy-D-ribos-5-yl)-L-homocysteine homocysteine-lyase [(4S)-4,5-dihydroxypentan-2,3-dione-forming] (EC 4.4.1.21), no gene assigned.
- adenine + S-(5-deoxy-D-ribos-5-yl)-L-homocysteine zwitterion <-> S-adenosyl-L-homocysteine + H2O in the intracellular. S-Adenosyl-L-homocysteine homocysteinylribohydrolase (EC 3.2.2.9), encoded by Mesop_2726 or MetaCyc_GH56_2759_MONOMER.
- ATP + L-aspartate(1-) <-> 4-phosphonato-L-aspartic acid(2-) + ADP in the intracellular. ATP:L-aspartate 4-phosphotransferase (EC 2.7.2.4), encoded by Mesop_1659 or MetaCyc_GH56_1673_MONOMER.
- S-methyl-5-thio-alpha-D-ribose 1-phosphate(2-) <-> S-methyl-5-thio-D-ribulose 1-phosphate(2-) in the intracellular. 5-Methylthio-5-deoxy-D-ribose-1-phosphate ketol-isomerase (EC 5.3.1.23), encoded by Mesop_5760 or MetaCyc_GH56_5822_MONOMER.
- H(+) + S-methyl-5-thio-alpha-D-ribose 1-phosphate(2-) + ADP <-> ATP + 5-S-methyl-5-thio-alpha-D-ribofuranose in the intracellular. ATP:S5-methyl-5-thio-D-ribose 1-phosphotransferase (EC 2.7.1.100), encoded by Mesop_5759 or MetaCyc_GH56_5821_MONOMER.
- adenine + 5-S-methyl-5-thio-alpha-D-ribofuranose <-> 5'-S-methyl-5'-thioadenosine + H2O in the intracellular. Methylthioadenosine methylthioribohydrolase (EC 3.2.2.16, 3.2.2.9), encoded by Mesop_2726 or MetaCyc_GH56_2759_MONOMER.
- adenine + S-methyl-5-thio-alpha-D-ribose 1-phosphate(2-) <-> 5'-S-methyl-5'-thioadenosine + phosphate in the intracellular. S-methyl-5'-thioadenosine:phosphate S-methyl-5-thio-alpha-D-ribosyl-transferase (EC 2.4.2.28), encoded by Mesop_2870 or MetaCyc_GH56_2759_MONOMER.

Genes: Mesop_0888, Mesop_1659, MetaCyc_GH56_1673_MONOMER, Mesop_0970, MetaCyc_GH56_977_MONOMER, Mesop_4034, MetaCyc_GH56_4078_MONOMER, Mesop_6629, MetaCyc_GH56_6691_MONOMER, Mesop_4526, Mesop_5760, MetaCyc_GH56_5822_MONOMER, Mesop_5759, MetaCyc_GH56_5821_MONOMER, Mesop_2870, MetaCyc_GH56_2759_MONOMER, Mesop_2726, Mesop_3854, Mesop_3871, MetaCyc_GH56_3891_MONOMER, MetaCyc_GH56_3900_MONOMER, MetaCyc_GH56_5092_MONOMER, Mesop_5150, MetaCyc_GH56_5207_MONOMER, Mesop_0026, Mesop_6218, MetaCyc_GH56_26_MONOMER, MetaCyc_GH56_6280_MONOMER, Mesop_0400, MetaCyc_GH56_403_MONOMER, Mesop_0768, Mesop_0805, Mesop_2827, Mesop_4520, Mesop_4573, MetaCyc_GH56_773_MONOMER, MetaCyc_GH56_811_MONOMER, MetaCyc_GH56_4932_MONOMER, Mesop_4710, MetaCyc_GH56_4762_MONOMER, Mesop_4236, Mesop_2388, Mesop_2807, MetaCyc_GH56_2417_MONOMER, MetaCyc_GH56_2840_MONOMER, MetaCyc_GH56_895_MONOMER, Mesop_4571, Mesop_1582, MetaCyc_GH56_1595_MONOMER, Mesop_4877, MetaCyc_GH56_3859_MONOMER, MetaCyc_GH56_3908_MONOMER